Organism: Corynebacterium phocae. Proteins placed by automatic annotation (unreviewed entries).

Sub-pathway: NH(3) and pyruvate from L-alanine
Step 1 of 1: alanine dehydrogenase (EC 1.4.1.1). Genes: CPHO_03110 (A0A1L7D1K5)
  L-alanine + NAD(+) + H2O = pyruvate + NH4(+) + NADH + H(+) [RHEA:18405]

Pathway: L-alanine degradation via dehydrogenase pathway (amino-acid degradation) in Corynebacterium phocae.
